A KEGG organism pathway
Organism: Lactococcus petauri (Prokaryotes > Bacteria > Bacilli > Lactococcus)
The steps and any description are KEGG's general ones. This genome's genes are matched to them by orthology.
Only part of this genome's gene assignments is listed here.

Genes:
  rpoA (lgb_00191): DNA-directed RNA polymerase subunit alpha [K03040; EC 2.7.7.6]
  rpoB (lgb_00398): DNA-directed RNA polymerase subunit beta [K03043; EC 2.7.7.6]
  rpoC (lgb_00399): DNA-directed RNA polymerase subunit beta' [K03046; EC 2.7.7.6]
  rpoE (lgb_00356): DNA-directed RNA polymerase subunit delta [K03048]
  rpoZ (lgb_01707): DNA-directed RNA polymerase subunit omega [K03060; EC 2.7.7.6]

Name of this pathway: RNA polymerase - Lactococcus petauri
KEGG pathway lpet03020
Class: Genetic Information Processing > Transcription
